Pathway: Glyoxylate and dicarboxylate metabolism - Myotis daubentonii (Daubenton's bat)
KEGG pathway mdt00630
Organism: Myotis daubentonii (Daubenton's bat) (Eukaryotes > Animals > Mammals > Chiroptera)
Projected from a reference pathway through KEGG orthologs, so not all of it need apply to this organism.
Class: Metabolism > Carbohydrate metabolism

Propanoyl-CoA metabolism, propanoyl-CoA => succinyl-CoA (module M00741, complete in this genome)
1) Propanoyl-CoA => (S)-Methylmalonyl-CoA. ATP + Propanoyl-CoA + HCO3- <=> ADP + Orthophosphate + (S)-Methylmalonyl-CoA (R01859, EC 6.4.1.3). Catalysed by propionyl-CoA carboxylase alpha subunit: PCCA (132228514); propionyl-CoA carboxylase beta subunit: PCCB (132215533).
2) (S)-Methylmalonyl-CoA => (R)-Methylmalonyl-CoA. (R)-Methylmalonyl-CoA <=> (S)-Methylmalonyl-CoA (R02765, EC 5.1.99.1). Catalysed by methylmalonyl-CoA/ethylmalonyl-CoA epimerase: MCEE (132222725).
3) (R)-Methylmalonyl-CoA <=> Succinyl-CoA (R00833, EC 5.4.99.2). Catalysed by methylmalonyl-CoA mutase: MMUT (132237250).

Photorespiration (module M00532, partly present)
1) D-Ribulose 1,5-bisphosphate => 2-Phosphoglycolate + 3-Phospho-D-glycerate. Reaction R03140. No gene is listed for this step.
2) 2-Phosphoglycolate => Glycolate. 2-Phosphoglycolate + H2O <=> Glycolate + Orthophosphate (R01334, EC 3.1.3.18). Catalysed by phosphoglycolate phosphatase: PGP (132232940).
3) Glycolate + Oxygen <=> Glyoxylate + Hydrogen peroxide (R00475, EC 1.1.3.15). Catalysed by (S)-2-hydroxy-acid oxidase: HAO2 (132220683), HAO1 (132239364).
4) Hydrogen peroxide => Oxygen. 2 Hydrogen peroxide <=> Oxygen + 2 H2O (R00009, EC 1.11.1.6). Catalysed by catalase: CAT (132241272).
5) From the product of step 3: Glyoxylate + L-Glutamate => 2-Oxoglutarate + Glycine. Glycine + 2-Oxoglutarate <=> Glyoxylate + L-Glutamate (R00372, EC 2.6.1.44). Catalysed by alanine-glyoxylate transaminase / (R)-3-amino-2-methylpropionate-pyruvate transaminase: AGXT2 (132233764); alanine-glyoxylate transaminase / serine-glyoxylate transaminase / serine-pyruvate transaminase: AGXT (132238434).
- Alternative to step 5: Glyoxylate => Glycine. L-Alanine + Glyoxylate <=> Pyruvate + Glycine (R00369, EC 2.6.1.44). Catalysed by alanine-glyoxylate transaminase / (R)-3-amino-2-methylpropionate-pyruvate transaminase: AGXT2; alanine-glyoxylate transaminase / serine-glyoxylate transaminase / serine-pyruvate transaminase: AGXT.
6) Glycine => L-Serine. 5,10-Methylenetetrahydrofolate + Glycine + H2O <=> Tetrahydrofolate + L-Serine (R00945, EC 2.1.2.1). Catalysed by glycine hydroxymethyltransferase: SHMT1 (132217928), SHMT2 (132227797).
7) L-Serine + Glyoxylate <=> Hydroxypyruvate + Glycine (R00588, EC 2.6.1.45). Catalysed by alanine-glyoxylate transaminase / serine-glyoxylate transaminase / serine-pyruvate transaminase: AGXT.
8) Hydroxypyruvate => D-Glycerate. D-Glycerate + NAD+ <=> Hydroxypyruvate + NADH + H+ (R01388, EC 1.1.1.81). Catalysed by glyoxylate/hydroxypyruvate reductase: GRHPR (132212154). Alternatively: D-Glycerate + NADP+ <=> Hydroxypyruvate + NADPH + H+ (R01392, EC 1.1.1.79, 1.1.1.81). Catalysed by glyoxylate/hydroxypyruvate reductase: GRHPR.
9) D-Glycerate => 3-Phospho-D-glycerate. Reaction R01514. No gene is listed for this step.
10) From the product of step 7: Glycine => Ammonia. Glycine + Tetrahydrofolate + NAD+ <=> 5,10-Methylenetetrahydrofolate + Ammonia + CO2 + NADH + H+ (R01221, EC 1.4.1.27). Catalysed by glycine cleavage system P protein (glycine dehydrogenase): GLDC (132211919); dihydrolipoyl dehydrogenase: DLD (132243152); glycine cleavage system T protein (aminomethyltransferase): AMT (132215858); glycine cleavage system H protein: GCSH (132217227).

Glyoxylate cycle (module M00012, partly present)
1) Acetyl-CoA + Oxaloacetate <=> Citrate. Citrate + CoA <=> Acetyl-CoA + H2O + Oxaloacetate (R00351, EC 2.3.3.1). Catalysed by citrate synthase: CS (132227759).
2) Citrate <=> cis-Aconitate. Citrate <=> cis-Aconitate + H2O (R01325, EC 4.2.1.3). Catalysed by aconitate hydratase: ACO1 (132211840), ACO2 (132225811).
3) cis-Aconitate <=> Isocitrate. Isocitrate <=> cis-Aconitate + H2O (R01900, EC 4.2.1.3). Catalysed by aconitate hydratase: ACO1, ACO2.
4) Isocitrate => Glyoxylate. Reaction R00479. No gene is listed for this step.
5) Acetyl-CoA + Glyoxylate => (S)-Malate. Reaction R00472 or R00473 then R10612. No gene is listed for this step.
6) (S)-Malate <=> Oxaloacetate. (S)-Malate + NAD+ <=> Oxaloacetate + NADH + H+ (R00342, EC 1.1.1.37). Catalysed by malate dehydrogenase: MDH1 (132213309); malate dehydrogenase: MDH2 (132233209).

Further reactions
- Acetyl-CoA => Acetoacetyl-CoA. 2 Acetyl-CoA <=> CoA + Acetoacetyl-CoA (R00238, EC 2.3.1.9). Catalysed by acetyl-CoA C-acetyltransferase: ACAT2 (132236727), ACAT1 (132240591).
- (2S)-Ethylmalonyl-CoA <=> (2R)-Ethylmalonyl-CoA (R09979, EC 5.1.99.1). Catalysed by methylmalonyl-CoA/ethylmalonyl-CoA epimerase: MCEE.
- Glycolate <=> Glyoxylate. Glycolate + NADP+ <=> Glyoxylate + NADPH + H+ (R00465, EC 1.1.1.79). Catalysed by glyoxylate/hydroxypyruvate reductase: GRHPR.
- L-Glutamate => L-Glutamine. ATP + L-Glutamate + Ammonia <=> ADP + Orthophosphate + L-Glutamine (R00253, EC 6.3.1.2). Catalysed by glutamine synthetase: GLUL (132220470).
- Hydroxypyruvate <=> 2-Hydroxy-3-oxopropanoate (R01394, EC 5.3.1.22). Catalysed by hydroxypyruvate isomerase: HYI (132231181).
- D-Glycerate => 2-Phospho-D-glycerate. D-Glycerate + ATP <=> 2-Phospho-D-glycerate + ADP (R08572, EC 2.7.1.165). Catalysed by glycerate 2-kinase: GLYCTK (132215323).
- Acetate => Acetyl-CoA. ATP + Acetate + CoA <=> AMP + Diphosphate + Acetyl-CoA (R00235, EC 6.2.1.1). Catalysed by acetyl-CoA synthetase: ACSS1 (132239282), ACSS2 (132239537).
- 4-Hydroxy-2-oxoglutarate <=> Pyruvate + Glyoxylate (R00470, EC 4.1.3.16). Catalysed by 4-hydroxy-2-oxoglutarate aldolase: HOGA1 (132214200).
- N-Formylderivatives => Formate. L-Formylkynurenine + H2O <=> Formate + L-Kynurenine (R01959, EC 3.5.1.9). Catalysed by arylformamidase: AFMID (132219152).

Modules complete in this genome
- Propanoyl-CoA metabolism, propanoyl-CoA => succinyl-CoA (M00741)
- Glycine cleavage system (M00621)
